# beta-Alanine metabolism - Haloarcula marismortui ATCC 33800
KEGG pathway hsin00410
Organism: Haloarcula marismortui ATCC 33800 (Prokaryotes > Archaea > Methanobacteriota > Haloarcula)
Projected from a reference pathway through KEGG orthologs, so not all of it need apply to this organism.
Class: Metabolism > Metabolism of other amino acids

## Reactions
Propanoyl-CoA <=> Propenoyl-CoA. Electron-transferring flavoprotein + Propanoyl-CoA <=> Reduced electron-transferring flavoprotein + Propenoyl-CoA (R04432, EC 1.3.8.1). Catalysed by butyryl-CoA dehydrogenase: KDQ40_04980.
beta-Alanine <=> 3-Oxopropanoate. beta-Alanine + 2-Oxoglutarate <=> 3-Oxopropanoate + L-Glutamate (R00908, EC 2.6.1.19). Catalysed by 4-aminobutyrate aminotransferase: KDQ40_07300.
beta-Alanine => D-4'-Phosphopantothenate. ATP + (R)-4-Phosphopantoate + beta-Alanine <=> AMP + Diphosphate + D-4'-Phosphopantothenate (R09379, EC 6.3.2.36). Catalysed by 4-phosphopantoate---beta-alanine ligase: KDQ40_01820.
L-Aspartate => beta-Alanine. L-Aspartate <=> beta-Alanine + CO2 (R00489, EC 4.1.1.11). Catalysed by tyrosine decarboxylase / aspartate 1-decarboxylase: mfnA (KDQ40_01800).
3-Ureidopropionate <=> beta-Alanine. 3-Ureidopropionate + H2O <=> beta-Alanine + CO2 + Ammonia (R00905, EC 3.5.1.6). Catalysed by beta-ureidopropionase / N-carbamoyl-L-amino-acid hydrolase: KDQ40_20050.
3-Aminopropanal => beta-Alanine. 3-Aminopropanal + NAD+ + H2O <=> beta-Alanine + NADH + H+ (R00904, EC 1.2.1.3). Catalysed by aldehyde dehydrogenase (NAD+): KDQ40_08785, KDQ40_14015, KDQ40_14940, KDQ40_16860, KDQ40_18215, KDQ40_18225, KDQ40_00960, KDQ40_19560.
4-Aminobutyraldehyde => 4-Aminobutanoate. 4-Aminobutyraldehyde + NAD+ + H2O <=> 4-Aminobutanoate + NADH + H+ (R02549, EC 1.2.1.3). Catalysed by aldehyde dehydrogenase (NAD+): KDQ40_08785, KDQ40_14015, KDQ40_14940, KDQ40_16860, KDQ40_18215, KDQ40_18225, KDQ40_00960, KDQ40_19560.
